# Monobactam biosynthesis - Sphingomonas koreensis
KEGG pathway skr00261
Organism: Sphingomonas koreensis (Prokaryotes > Bacteria > Alphaproteobacteria > Sphingomonas)
Derived from the reference map by orthology, which does not show that the pathway is active here.
Class: Metabolism > Biosynthesis of other secondary metabolites

Monobactams are beta-lactam antibiotics containing a monocyclic beta-lactam nucleus, which is structurally different from penicillin and cephalosporin core structures with another fused ring. This diagram shows biosynthesis of nocardicin A, a naturally occurring monobactam, via the pentapeptide formed by condensation of L-4-hydroxyphenylglycine (L-pHPG), L-arginine and L-serine. Other naturally occurring monobactams are also shown but the biosynthetic pathway is not yet fully characterized. Sulfazecin and other 3-aminomonobactamic acid derivatives are derived from serine or threonine, and tabtoxinine-beta-lactam is a phytotoxin. Aztreonam, a synthetic monobactam originally isolated as SQ 26,180 from Chromobacterium violaceum, is the first clinically used monobactam.

Reactions
L-Aspartate => 4-Phospho-L-aspartate. ATP + L-Aspartate <=> ADP + 4-Phospho-L-aspartate (R00480, EC 2.7.2.4). Catalysed by aspartate kinase: BRX40_05055.
Sulfate => Adenylyl sulfate. ATP + Sulfate <=> Diphosphate + Adenylyl sulfate (R00529, EC 2.7.7.4). Catalysed by bifunctional enzyme CysN/CysC: BRX40_16025, BRX40_16225; sulfate adenylyltransferase subunit 2: BRX40_16020, BRX40_16220.
Pyruvate + L-Aspartate 4-semialdehyde => (2S,4S)-4-Hydroxy-2,3,4,5-tetrahydrodipicolinate. L-Aspartate 4-semialdehyde + Pyruvate <=> (2S,4S)-4-Hydroxy-2,3,4,5-tetrahydrodipicolinate + H2O (R10147, EC 4.3.3.7). Catalysed by 4-hydroxy-tetrahydrodipicolinate synthase: BRX40_14460.
(2S,4S)-4-Hydroxy-2,3,4,5-tetrahydrodipicolinate => 2,3,4,5-Tetrahydrodipicolinate. 2,3,4,5-Tetrahydrodipicolinate + NAD+ + H2O <=> (2S,4S)-4-Hydroxy-2,3,4,5-tetrahydrodipicolinate + NADH + H+ (R04198, EC 1.17.1.8). Catalysed by 4-hydroxy-tetrahydrodipicolinate reductase: BRX40_05185.
(2S,4S)-4-Hydroxy-2,3,4,5-tetrahydrodipicolinate => 2,3,4,5-Tetrahydrodipicolinate. 2,3,4,5-Tetrahydrodipicolinate + NADP+ + H2O <=> (2S,4S)-4-Hydroxy-2,3,4,5-tetrahydrodipicolinate + NADPH + H+ (R04199, EC 1.17.1.8). Catalysed by 4-hydroxy-tetrahydrodipicolinate reductase: BRX40_05185.

Other genes on the map
BRX40_16405: aspartate-semialdehyde dehydrogenase [K00133; EC 1.2.1.11]
